EMBL GEMs Nonlabens sediminis NBRC 100970: Riboflavin metabolism
Organism: Nonlabens sediminis NBRC 100970
3 reactions and 3 genes.
The model file names no subsystems; reactions are grouped by the subsystem or pathway that their identifiers have in BiGG, VMH, KEGG or MetaCyc, so a group may be only a fragment of its pathway.

1. ACP1 FMN (ACP1_FMN), EC 3.1.3.2
   FMN + H2O => Phosphate + Riboflavin  (cytosol)
   Genes: WP_042279689.1

2. GTP cyclohydrolase II (GTPCII)
   GTP + 3 H2O => Formate + 2 H+ + Diphosphate + 2 5 Diamino 6 hydroxy 4 5 phosphoribosylamino pyrimidine  (cytosol)
   Genes: WP_085774567.1

3. Diaminohydroxyphosphoribosylaminopyrimidine deaminase (DHPPDA)
   H+ + H2O + 2 5 Diamino 6 hydroxy 4 5 phosphoribosylamino pyrimidine => 5-Amino-6-(5'-phosphoribosylamino)uracil + Ammonium  (cytosol)
   Genes: WP_085774323.1